ecModel_batch (Yeast-Species-GEMs, ec_Schizosaccharomyces_pombe_GEM): Glutathione metabolism
Organism: Schizosaccharomyces pombe
42 reactions and 22 genes.

reaction | equation | compartment | EC | gene rule | PMID
isocitrate dehydrogenase (NADP+), peroxisomal | isocitrate + NADP(+) => 2-oxoglutarate + carbon dioxide + NADPH | peroxisome | 1.1.1.42 | IDP3 | -
gamma-glutamylcysteine synthetase (No1) | ATP + L-cysteine + L-glutamate + 3.3875e-05 prot_Q09768 => ADP + H+ + L-gamma-glutamyl-L-cysteine + phosphate | cytoplasm | - | GSH1 | -
glutathione synthetase (No1) | ATP + L-gamma-glutamyl-L-cysteine + L-glycine + 2.1368e-05 prot_P35669 => ADP + glutathione + H+ + phosphate | cytoplasm | - | GSH2 | -
g-glutamyltransferase (No1) | glutathione + L-alanine + 2.2222e-07 prot_O14194 => L-cysteinylglycine + L-gamma-glutamyl-L-alanine | cytoplasm | - | ECM38 | -
glutathione peridoxase (arm) | 2 glutathione + hydrogen peroxide => pmet_r_0483 | cytoplasm | - | URE2 or GPX2 or GRX1 or GRX2 or HYR1 | -
glutathione peridoxase (No1) | pmet_r_0483 + 0.0021044 prot_Q9Y7Q2 => glutathione disulfide + 2 H2O | cytoplasm | - | URE2 | -
glutathione oxidoreductase (arm) | glutathione disulfide + H+ + NADPH => pmet_r_0481 | cytoplasm | - | (GRX1 and GLR1) or (GRX3 and GLR1) or (GRX2 and GLR1) or (GRX4 and GLR1) | -
glutathione oxidoreductase (No1) | pmet_r_0481 + 3.0864e-07 prot_P78965 => 2 glutathione + NADP(+) | cytoplasm | - | GLR1 | -
isocitrate dehydrogenase (NADP) | isocitrate + NADP(+) => 2-oxoglutarate + carbon dioxide + NADPH | cytoplasm | 1.1.1.42 | IDP2 | -
isocitrate dehydrogenase (NADP) (reversible) | 2-oxoglutarate + carbon dioxide + NADPH => isocitrate + NADP(+) | cytoplasm | 1.1.1.42 | IDP2 | -
glucose 6-phosphate dehydrogenase (No1) | D-glucose 6-phosphate + NADP(+) + 4.8648e-07 prot_O00091 => 6-O-phosphono-D-glucono-1,5-lactone + H+ + NADPH | cytoplasm | - | ZWF1 | -
phosphogluconate dehydrogenase (No1) | 6-phospho-D-gluconate + NADP(+) + 3.8052e-06 prot_P78812 => carbon dioxide + D-ribulose 5-phosphate + NADPH | cytoplasm | - | GND2 | -
glutathione oxidoreductase (No2) | pmet_r_0481 + 3.0864e-07 prot_P78965 + 3.0864e-07 prot_O74790 => 2 glutathione + NADP(+) | cytoplasm | - | GRX3 and GLR1 | -
glutathione oxidoreductase (No3) | pmet_r_0481 + 3.0864e-07 prot_P78965 + 3.0864e-07 prot_O36032 => 2 glutathione + NADP(+) | cytoplasm | - | GRX2 and GLR1 | -
glutathione peridoxase (reversible) (arm) | glutathione disulfide + 2 H2O => pmet_r_0483_REV | cytoplasm | - | URE2 or GPX2 or GRX1 or GRX2 or HYR1 | -
glutathione peridoxase (reversible) (No1) | 0.0010522 prot_Q9Y7Q2 + pmet_r_0483_REV => 2 glutathione + hydrogen peroxide | cytoplasm | - | URE2 | -
glutathione peridoxase (reversible) (No2) | 2.9026e-07 prot_O36032 + pmet_r_0483_REV => 2 glutathione + hydrogen peroxide | cytoplasm | - | - | -
glutathione peridoxase (reversible) (No3) | 2.9026e-07 prot_O59858 + pmet_r_0483_REV => 2 glutathione + hydrogen peroxide | cytoplasm | - | GRX2 | -
glutathione peridoxase (No2) | 0.0021044 prot_O36032 + pmet_r_0483 => glutathione disulfide + 2 H2O | cytoplasm | - | - | -
glutathione peridoxase (No3) | pmet_r_0483 + 2.9026e-07 prot_O59858 => glutathione disulfide + 2 H2O | cytoplasm | - | GRX2 | -
glutathione oxidoreductase (No1) | glutathione disulfide [mitochondrion] + H+ [mitochondrion] + NADPH [mitochondrion] + 3.0864e-07 prot_P78965 [cytoplasm] + 3.0864e-07 prot_Q9HDW8 [cytoplasm] => 2 glutathione [mitochondrion] + NADP(+) [mitochondrion] | several | - | GRX5 and GLR1 | -
isocitrate dehydrogenase (No1) | isocitrate [mitochondrion] + NADP(+) [mitochondrion] + 4.7646e-06 prot_O14254 [cytoplasm] => 2-oxoglutarate [mitochondrion] + carbon dioxide [mitochondrion] + NADPH [mitochondrion] | several | - | IDP1 | -
ornithine decarboxylase (No1) | H+ + ornithine + 6.6138e-05 prot_Q9UQW9 => carbon dioxide + putrescine | cytoplasm | - | SPE1 | -
spermidine synthase (No1) | putrescine + S-adenosylmethioninamine + 0.0001462 prot_Q09741 => 5'-S-methyl-5'-thioadenosine + H+ + spermidine | cytoplasm | - | SPE3 | -
ribonucleotide reductase (arm) | ADP + TRX1 => pmet_r_0974 | cytoplasm | - | RNR1 or RNR3 or RNR2 | -
ribonucleotide reductase (No1) | pmet_r_0974 + 0.00095785 prot_P36602 => dADP + H2O + TRX1 disulphide | cytoplasm | - | RNR1 | -
ribonucleotide reductase (No2) | pmet_r_0974 + 0.00095785 prot_P36603 => dADP + H2O + TRX1 disulphide | cytoplasm | - | RNR2 | -
ribonucleotide reductase (arm) | ADP + TRX1 => pmet_r_0975 | nucleus | - | RNR1 or RNR3 or RNR2 | -
ribonucleotide reductase (No1) | 0.00095785 prot_P36602 [cytoplasm] + pmet_r_0975 [nucleus] => dADP [nucleus] + H2O [nucleus] + TRX1 disulphide [nucleus] | several | - | RNR1 | -
ribonucleotide reductase (No2) | 0.00095785 prot_P36603 [cytoplasm] + pmet_r_0975 [nucleus] => dADP [nucleus] + H2O [nucleus] + TRX1 disulphide [nucleus] | several | - | RNR2 | -
ribonucleotide reductase (arm) | CDP + TRX1 => pmet_r_0976 | cytoplasm | - | RNR1 or RNR3 or RNR2 | -
ribonucleotide reductase (No1) | 0.00095785 prot_P36602 + pmet_r_0976 => dCDP + H2O + TRX1 disulphide | cytoplasm | - | RNR1 | -
ribonucleotide reductase (No2) | 0.00095785 prot_P36603 + pmet_r_0976 => dCDP + H2O + TRX1 disulphide | cytoplasm | - | RNR2 | -
ribonucleotide reductase (arm) | CDP + TRX1 => pmet_r_0977 | nucleus | - | RNR1 or RNR3 or RNR2 | -
ribonucleotide reductase (No1) | 0.00095785 prot_P36602 [cytoplasm] + pmet_r_0977 [nucleus] => dCDP [nucleus] + H2O [nucleus] + TRX1 disulphide [nucleus] | several | - | RNR1 | -
ribonucleotide reductase (No2) | 0.00095785 prot_P36603 [cytoplasm] + pmet_r_0977 [nucleus] => dCDP [nucleus] + H2O [nucleus] + TRX1 disulphide [nucleus] | several | - | RNR2 | -
ribonucleotide reductase (arm) | GDP + TRX1 => pmet_r_0978 | cytoplasm | - | RNR1 or RNR3 or RNR2 | -
ribonucleotide reductase (No1) | 0.00095785 prot_P36602 + pmet_r_0978 => dGDP + H2O + TRX1 disulphide | cytoplasm | - | RNR1 | -
ribonucleotide reductase (No2) | 0.00095785 prot_P36603 + pmet_r_0978 => dGDP + H2O + TRX1 disulphide | cytoplasm | - | RNR2 | -
ribonucleotide reductase (arm) | GDP + TRX1 => pmet_r_0979 | nucleus | - | RNR1 or RNR3 or RNR2 | -
ribonucleotide reductase (No1) | 0.00095785 prot_P36602 [cytoplasm] + pmet_r_0979 [nucleus] => dGDP [nucleus] + H2O [nucleus] + TRX1 disulphide [nucleus] | several | - | RNR1 | -
ribonucleotide reductase (No2) | 0.00095785 prot_P36603 [cytoplasm] + pmet_r_0979 [nucleus] => dGDP [nucleus] + H2O [nucleus] + TRX1 disulphide [nucleus] | several | - | RNR2 | -

Genes: IDP2, IDP3, ECM38, GSH1, ZWF1, GRX1, GLR1, GRX3, GRX2, GRX4, GRX5, URE2, GPX2, HYR1, GSH2, SPE1, GND2, RNR1, RNR3, RNR2, SPE3, IDP1